A KEGG organism pathway
Organism: Tsukamurella paurometabola (Prokaryotes > Bacteria > Actinomycetota > Tsukamurella)
Genes are placed on KEGG's reference pathway by orthology. The organism may not use every step.

Genes:
  Tpau_3382: DNA-directed RNA polymerase, alpha subunit [K03040; EC 2.7.7.6]
  Tpau_0753: DNA-directed RNA polymerase, beta subunit [K03043; EC 2.7.7.6]
  Tpau_0754: DNA-directed RNA polymerase, beta' subunit [K03046; EC 2.7.7.6]
  Tpau_2577: DNA-directed RNA polymerase, omega subunit [K03060; EC 2.7.7.6]

This pathway is RNA polymerase - Tsukamurella paurometabola.
KEGG pathway tpr03020
Class: Genetic Information Processing > Transcription
